Terpenoid backbone biosynthesis - Marinitoga sp. 1137
KEGG pathway marn00900
Organism: Marinitoga sp. 1137 (Prokaryotes > Bacteria > Thermotogota > Marinitoga)
The steps and any description are KEGG's general ones. This genome's genes are matched to them by orthology.
Class: Metabolism > Metabolism of terpenoids and polyketides

Terpenoids, also known as isoprenoids, are a large class of natural products consisting of isoprene (C5) units. There are two biosynthetic pathways, the mevalonate pathway and the non-mevalonate pathway or the MEP/DOXP pathway, for the terpenoid building blocks: isopentenyl diphosphate (IPP) and dimethylallyl diphosphate (DMAPP). The action of prenyltransferases then generates higher-order building blocks: geranyl diphosphate (GPP), farsenyl diphosphate (FPP), and geranylgeranyl diphosphate (GGPP), which are the precursors of monoterpenoids (C10), sesquiterpenoids (C15), and diterpenoids (C20), respectively. Condensation of these building blocks gives rise to the precursors of sterols (C30) and carotenoids (C40). The MEP/DOXP pathway is absent in higher animals and fungi, but in green plants the MEP/DOXP and mevalonate pathways co-exist in separate cellular compartments. The MEP/DOXP pathway, operating in the plastids, is responsible for the formation of essential oil monoterpenes and linalyl acetate, some sesquiterpenes, diterpenes, and carotenoids and phytol. The mevalonate pathway, operating in the cytosol, gives rise to triterpenes, sterols, and most sesquiterpenes.

C5 isoprenoid biosynthesis, non-mevalonate pathway (module M00096, partly present)
Step 1: D-Glyceraldehyde 3-phosphate + Pyruvate <=> 1-Deoxy-D-xylulose 5-phosphate. Pyruvate + D-Glyceraldehyde 3-phosphate <=> 1-Deoxy-D-xylulose 5-phosphate + CO2 (R05636, EC 2.2.1.7). Catalysed by 1-deoxy-D-xylulose-5-phosphate synthase: LN42_01510.
Step 2: 1-Deoxy-D-xylulose 5-phosphate => 2-C-Methyl-D-erythritol 4-phosphate. 2-C-Methyl-D-erythritol 4-phosphate + NADP+ <=> 1-Deoxy-D-xylulose 5-phosphate + NADPH + H+ (R05688, EC 1.1.1.267). Catalysed by 1-deoxy-D-xylulose-5-phosphate reductoisomerase: LN42_03430.
Step 3: 2-C-Methyl-D-erythritol 4-phosphate => 4-(Cytidine 5'-diphospho)-2-C-methyl-D-erythritol. Reaction R05633. No gene is listed for this step.
Step 4: 4-(Cytidine 5'-diphospho)-2-C-methyl-D-erythritol => 2-Phospho-4-(cytidine 5'-diphospho)-2-C-methyl-D-erythritol. 4-(Cytidine 5'-diphospho)-2-C-methyl-D-erythritol + ATP <=> 2-Phospho-4-(cytidine 5'-diphospho)-2-C-methyl-D-erythritol + ADP (R05634, EC 2.7.1.148). Catalysed by 4-diphosphocytidyl-2-C-methyl-D-erythritol kinase: LN42_08250.
Step 5: 2-Phospho-4-(cytidine 5'-diphospho)-2-C-methyl-D-erythritol => 2-C-Methyl-D-erythritol 2,4-cyclodiphosphate. 2-Phospho-4-(cytidine 5'-diphospho)-2-C-methyl-D-erythritol <=> 2-C-Methyl-D-erythritol 2,4-cyclodiphosphate + CMP (R05637, EC 4.6.1.12). Catalysed by 2-C-methyl-D-erythritol 2,4-cyclodiphosphate synthase: LN42_00030.
Step 6: 2-C-Methyl-D-erythritol 2,4-cyclodiphosphate => 1-Hydroxy-2-methyl-2-butenyl 4-diphosphate. 2-C-Methyl-D-erythritol 2,4-cyclodiphosphate + 2 Reduced ferredoxin <=> 1-Hydroxy-2-methyl-2-butenyl 4-diphosphate + H2O + 2 Oxidized ferredoxin (R08689, EC 1.17.7.1). Catalysed by (E)-4-hydroxy-3-methylbut-2-enyl-diphosphate synthase: LN42_05230. Alternatively: 1-Hydroxy-2-methyl-2-butenyl 4-diphosphate + H2O + Oxidized flavodoxin <=> 2-C-Methyl-D-erythritol 2,4-cyclodiphosphate + Reduced flavodoxin (R10859, EC 1.17.7.3). Catalysed by (E)-4-hydroxy-3-methylbut-2-enyl-diphosphate synthase: LN42_05230.
Step 7: 1-Hydroxy-2-methyl-2-butenyl 4-diphosphate => Isopentenyl diphosphate. 1-Hydroxy-2-methyl-2-butenyl 4-diphosphate + 2 Reduced ferredoxin + 2 H+ <=> Isopentenyl diphosphate + 2 Oxidized ferredoxin + H2O (R05884, EC 1.17.7.4). Catalysed by 4-hydroxy-3-methylbut-2-en-1-yl diphosphate reductase: LN42_03780.
Step 8: Isopentenyl diphosphate <=> Dimethylallyl diphosphate. Reaction R01123. No gene is listed for this step.

C10-C20 isoprenoid biosynthesis, bacteria (module M00364, partly present)
Step 1: Dimethylallyl diphosphate + Isopentenyl diphosphate => Geranyl diphosphate. Dimethylallyl diphosphate + Isopentenyl diphosphate <=> Diphosphate + Geranyl diphosphate (R01658, EC 2.5.1.1). Catalysed by geranylgeranyl diphosphate synthase, type II: LN42_09930.
Step 2: Geranyl diphosphate + Isopentenyl diphosphate => trans,trans-Farnesyl diphosphate. Geranyl diphosphate + Isopentenyl diphosphate <=> Diphosphate + trans,trans-Farnesyl diphosphate (R02003, EC 2.5.1.10). Catalysed by geranylgeranyl diphosphate synthase, type II: LN42_09930.
Step 3: trans,trans-Farnesyl diphosphate + Isopentenyl diphosphate => Geranylgeranyl diphosphate. trans,trans-Farnesyl diphosphate + Isopentenyl diphosphate <=> Diphosphate + Geranylgeranyl diphosphate (R02061, EC 2.5.1.29). Catalysed by geranylgeranyl diphosphate synthase, type II: LN42_09930.

Further reactions
* Acetyl-CoA <=> Acetoacetyl-CoA. 2 Acetyl-CoA <=> CoA + Acetoacetyl-CoA (R00238, EC 2.3.1.9). Catalysed by acetyl-CoA C-acetyltransferase: LN42_02800.
* 1-Hydroxy-2-methyl-2-butenyl 4-diphosphate => Dimethylallyl diphosphate. Dimethylallyl diphosphate + 2 Oxidized ferredoxin + H2O <=> 1-Hydroxy-2-methyl-2-butenyl 4-diphosphate + 2 Reduced ferredoxin + 2 H+ (R08210, EC 1.17.7.4). Catalysed by 4-hydroxy-3-methylbut-2-en-1-yl diphosphate reductase: LN42_03780.
* trans,trans-Farnesyl diphosphate => di-trans,poly-cis-Undecaprenyl diphosphate. trans,trans-Farnesyl diphosphate + 8 Isopentenyl diphosphate <=> di-trans,poly-cis-Undecaprenyl diphosphate + 8 Diphosphate (R06447, EC 2.5.1.31). Catalysed by undecaprenyl diphosphate synthase: LN42_00365.

Compounds on the reference map, across all species
Pyruvate; Acetyl-CoA; D-Glyceraldehyde 3-phosphate; Isopentenyl diphosphate; Dimethylallyl diphosphate; Acetoacetyl-CoA; Geranyl diphosphate; Geranylgeranyl diphosphate; (S)-3-Hydroxy-3-methylglutaryl-CoA; (R)-Mevalonate; trans,trans-Farnesyl diphosphate; (R)-5-Phosphomevalonate; (2E,6E)-Farnesol; (R)-5-Diphosphomevalonate; all-trans-Hexaprenyl diphosphate; cis-1,4-Polyisoprene; 2-trans,6-trans-Farnesal; all-trans-Nonaprenyl diphosphate; all-trans-Octaprenyl diphosphate; all-trans-Heptaprenyl diphosphate; Protein C-terminal S-farnesyl-L-cysteine; di-trans,poly-cis-Undecaprenyl diphosphate; Protein C-terminal S-farnesyl-L-cysteine methyl ester; Phytyl diphosphate; ditrans,polycis-Polyprenyl diphosphate; Polyprenol; 2-C-Methyl-D-erythritol 4-phosphate; 4-(Cytidine 5'-diphospho)-2-C-methyl-D-erythritol; 2-Phospho-4-(cytidine 5'-diphospho)-2-C-methyl-D-erythritol; 1-Deoxy-D-xylulose 5-phosphate; 2-C-Methyl-D-erythritol 2,4-cyclodiphosphate; 1-Hydroxy-2-methyl-2-butenyl 4-diphosphate; Isoprene; 2-cis,6-trans-Farnesyl diphosphate; all-trans-Decaprenyl diphosphate; trans,octacis-Decaprenyl diphosphate; Farnesylcysteine; 2-cis,6-cis-Farnesyl diphosphate; tritrans,heptacis-Undecaprenyl diphosphate; trans,polycis-Polyprenyl diphosphate; S-Farnesyl protein; trans,trans-Farnesyl phosphate; Isopentenyl phosphate; (R)-Mevalonate 3-phosphate; (R)-Mevalonate 3,5-bisphosphate; trans-Anhydromevalonate 5-phosphate

Related pathways
* Glycolysis / Gluconeogenesis; Cysteine and methionine metabolism
